Protein lipoylation via exogenous pathway in Plasmodium gonderi

Class: Protein modification. Proteins placed by automatic annotation (unreviewed entries).

Sub-pathway: protein N(6)-(lipoyl)lysine from lipoate
Step 1 of 2: lipoate--protein ligase (EC 6.3.1.20). Genes: PGO_141470 (A0A1Y1JSD8)
  L-lysyl-[lipoyl-carrier protein] + (R)-lipoate + ATP = N(6)-[(R)-lipoyl]-L-lysyl-[lipoyl-carrier protein] + AMP + diphosphate + H(+) [RHEA:49288]
